DTDP-L-rhamnose biosynthesis in Geomonas terrae

Class: Carbohydrate biosynthesis. Proteins placed by automatic annotation (unreviewed entries).

Member: dTDP-4-dehydrorhamnose reductase (EC 1.1.1.133). Genes: rfbD (E4633_12135, A0A4S1CCK3)
  dTDP-beta-L-rhamnose + NADP(+) = dTDP-4-dehydro-beta-L-rhamnose + NADPH + H(+) [RHEA:21796]
